Pentose phosphate pathway in Dyadobacter luteus

Class: Carbohydrate degradation. Proteins placed by automatic annotation (unreviewed entries).

Sub-pathway: D-glyceraldehyde 3-phosphate and beta-D-fructose 6-phosphate from D-ribose 5-phosphate and D-xylulose 5-phosphate (non-oxidative stage)
Step 2 of 3: transaldolase (EC 2.2.1.2). Genes: fsa (DSL64_11715, A0A3D8YBW3), tal (DSL64_04255, A0A3D8YGM5)
  D-sedoheptulose 7-phosphate + D-glyceraldehyde 3-phosphate = D-erythrose 4-phosphate + beta-D-fructose 6-phosphate [RHEA:17053]

Sub-pathway: D-ribulose 5-phosphate from D-glucose 6-phosphate (oxidative stage)
Step 1 of 3: glucose-6-phosphate dehydrogenase (NADP(+)) (EC 1.1.1.49); glucose-6-phosphate dehydrogenase [NAD(P)(+)] (EC 1.1.1.363). Genes: zwf (DSL64_12025, A0A3D8YBZ3)
  D-glucose 6-phosphate + NADP(+) = 6-phospho-D-glucono-1,5-lactone + NADPH + H(+) [RHEA:15841]
Step 2 of 3: 6-phosphogluconolactonase (EC 3.1.1.31). Genes: pgl (DSL64_12020, A0A3D8YC21)
  6-phospho-D-glucono-1,5-lactone + H2O = 6-phospho-D-gluconate + H(+) [RHEA:12556]
Step 3 of 3: phosphogluconate dehydrogenase (NADP(+)-dependent, decarboxylating) (EC 1.1.1.44). Genes: DSL64_12030 (A0A3D8YC06)
  6-phospho-D-gluconate + NADP(+) = D-ribulose 5-phosphate + CO2 + NADPH [RHEA:10116]
